A KEGG organism pathway
Organism: Exiguobacterium sp. U13-1 (Prokaryotes > Bacteria > Bacilli > Exiguobacterium)
The steps and any description are KEGG's general ones. This genome's genes are matched to them by orthology.

[Interactions and regulation (reference wiring, genes placed by orthology)]
* ESP131_15020 [luxS] is linked to R-THMF (relation type not given).
* ESP131_00550 [spo0F] activates ESP131_07175 [spo0A] by phosphorylation.
* ESP131_13850 [spo0B] activates ESP131_07175 [spo0A] by phosphorylation.

[Genes]
* ESP131_15020: S-ribosylhomocysteine lyase [K07173; EC 4.4.1.21]
* ESP131_08000: RNA chaperone Hfq [K03666]
* ESP131_07235: anthranilate synthase component I [K01657; EC 4.1.3.27]
* ESP131_07240: anthranilate synthase component 2 [K01658; EC 4.1.3.27]
* ESP131_07555: ABC transporter substrate-binding protein [K02055]
* ESP131_07565: ABC transporter permease [K02053]
* ESP131_07560: ABC transporter permease [K02054]
* ESP131_14165: long-chain fatty acid--CoA ligase [K01897; EC 6.2.1.3]
* ESP131_06245: long-chain fatty acid--CoA ligase [K01897; EC 6.2.1.3]
* ESP131_00470: riboflavin biosynthesis protein RibD [K11752; EC 3.5.4.26, 1.1.1.193]
* ESP131_03230: hypothetical protein [K09936]
* ESP131_03240: hypothetical protein [K09936]
* ESP131_04510: hypothetical protein [K09936]
* ESP131_04520: hypothetical protein [K09936]
* ESP131_00605: hypothetical protein [K09936]
* ESP131_00610: hypothetical protein [K09936]
* ESP131_11250: hypothetical protein [K09936]
* ESP131_13615: 4-phytase [K15580]
* ESP131_13630: peptide ABC transporter substrate-binding protein [K15580]
* ESP131_13635: hypothetical protein [K15580]
* ESP131_05065: peptide ABC transporter substrate-binding protein [K15580]
* ESP131_15525: ABC transporter substrate-binding protein [K15580]
* ESP131_15895: peptide ABC transporter substrate-binding protein [K15580]
* ESP131_13610: peptide ABC transporter permease [K15581]
* ESP131_13605: peptide ABC transporter permease [K15582]
* ESP131_13600: peptide ABC transporter ATP-binding protein [K15583]
* ESP131_13595: peptide ABC transporter ATP-binding protein [K10823]
* ESP131_10875: ABC transporter substrate-binding protein [K02035]
* ESP131_07475: ABC transporter permease [K02033]
* ESP131_10865: hypothetical protein [K02034]
* ESP131_07470: ABC transporter permease [K02034]
* ESP131_10860: hypothetical protein [K02031]
* ESP131_02180: OxaA precursor [K03217]
* ESP131_00120: peptidase S8 [K14645; EC 3.4.21.-]
* ESP131_15455: competence protein ComK [K02250]
* ESP131_06265: competence protein ComK [K02250]
* ESP131_02790: preprotein translocase subunit SecE [K03073]
* ESP131_15205: preprotein translocase subunit SecG [K03075]
* ESP131_02970: preprotein translocase subunit SecY [K03076]
* ESP131_13790: preprotein translocase subunit YajC [K03210]
* ESP131_15440: preprotein translocase subunit SecA [K03070; EC 7.4.2.8]
* secA (ESP131_15690): accessory Sec system translocase SecA2 [K03070; EC 7.4.2.8]
* ESP131_12845: signal recognition particle-docking protein FtsY [K03110]
* ESP131_12835: signal recognition particle protein [K03106; EC 3.6.5.4]
* ESP131_15635: DNA-binding response regulator [K07692]
* ESP131_00550: histidine kinase [K02490]
* ESP131_13850: hypothetical protein [K06375; EC 2.7.-.-]
* ESP131_07175: sporulation transcription factor Spo0A [K07699]

[Compounds on the reference map, across all species]
Oxygen; Orthophosphate; Sulfate; Succinate semialdehyde; 4-Aminobutanoate; L-Noradrenaline; L-Adrenaline; L-Fucose; N-Butyryl-L-homoserine lactone; N-(3-Oxooctanoyl)homoserine lactone; N-Heptanoylhomoserine lactone; N-(3-Hydroxy-7-cis-tetradecenoyl)homoserine lactone; 2-Heptyl-3-hydroxy-quinolone; AI-2; 3',5'-Cyclic diGMP; CAI-1; N-Acyl-L-homoserine lactone; cis-11-Methyl-2-dodecenoic acid; 2-Heptyl-4(1H)-quinolone; N-(4-Coumaroyl)-L-homoserine lactone; (4S)-4-Hydroxy-5-phosphooxypentane-2,3-dione; N-(3-Hydroxybutanoyl)-L-homoserine lactone; N-Hexanoyl-L-homoserine lactone; N-(3-Oxohexanoyl)-L-homoserine lactone; N-Octanoyl-L-homoserine lactone; N-3-Hydroxyoctanoyl-L-homoserine lactone; N-3-Oxo-dodecanoyl-L-homoserine lactone; cis-2-Dodecenoic acid; AIP-1; CSP; CSP; Blp; SHP2; SHP3; cCF10; iCF10; cAD1; iAD1; ComX pheromone; PhrA pentapeptide; PhrC pentapeptide; PhrE pentapeptide; PhrF pentapeptide; PhrG pentapeptide; PhrH pentapeptide; PhrK pentapeptide; NprX peptide; PapR peptide; AIP-2; AIP-3; AIP-4; AgrD peptide; AgrD1 peptide; GBAP; R-THMF

Name of this pathway: Quorum sensing - Exiguobacterium sp. U13-1
KEGG pathway exu02024
Class: Cellular Processes > Cellular community - prokaryotes

Quorum sensing (QS) is a regulatory system that allows bacteria to share information about cell density and adjust gene expression accordingly. All QS bacteria produce and release chemical signal molecules called autoinducers (AIs) that increase in concentration as a function of cell density. The most commonly studied AIs belong to one of the following three categories: acylated homoserine lactones, also referred to as AI-1, used by Gram-negative bacteria; peptide signals, used by Gram-positive bacteria; and AI-2, used by both Gram-negative and Gram-positive bacteria. QS can be divided into at least 4 steps: production of AIs by the bacterial cell; release of AIs, either actively or passively, into the surrounding environment; recognition of AIs by specific receptors; and leading to changes in gene regulation once they exceed a threshold concentration. The processes controlled by QS include virulence, competence, conjugation, antibiotic production, motility, sporulation, and biofilm formation.

[Related pathways]
* Flagellar assembly
